Phenylalanine, tyrosine and tryptophan biosynthesis - Xylocopilactobacillus apis
KEGG pathway xak00400
Organism: Xylocopilactobacillus apis (Prokaryotes > Bacteria > Bacilli > Xylocopilactobacillus)
The steps and any description are KEGG's general ones. This genome's genes are matched to them by orthology.
Class: Metabolism > Amino acid metabolism

## Shikimate pathway, phosphoenolpyruvate + erythrose-4P => chorismate (module M00022, partly present)
1. Phosphoenolpyruvate + D-Erythrose 4-phosphate => 2-Dehydro-3-deoxy-D-arabino-heptonate 7-phosphate. Phosphoenolpyruvate + D-Erythrose 4-phosphate + H2O <=> 2-Dehydro-3-deoxy-D-arabino-heptonate 7-phosphate + Orthophosphate (R01826, EC 2.5.1.54). Catalysed by 3-deoxy-7-phosphoheptulonate synthase: aroA_2 (KIMC2_18370).
2. 2-Dehydro-3-deoxy-D-arabino-heptonate 7-phosphate => 3-Dehydroquinate. 2-Dehydro-3-deoxy-D-arabino-heptonate 7-phosphate <=> 3-Dehydroquinate + Orthophosphate (R03083, EC 4.2.3.4). Catalysed by 3-dehydroquinate synthase: aroB (KIMC2_18360).
3. 3-Dehydroquinate <=> 3-Dehydroshikimate. 3-Dehydroquinate <=> 3-Dehydroshikimate + H2O (R03084, EC 4.2.1.10). Catalysed by 3-dehydroquinate dehydratase I: aroD (KIMC2_16710).
4. 3-Dehydroshikimate <=> Shikimate. Reaction R02413. No gene is listed for this step.
5. Shikimate => Shikimate 3-phosphate. ATP + Shikimate <=> ADP + Shikimate 3-phosphate (R02412, EC 2.7.1.71). Catalysed by shikimate kinase: aroI (KIMC2_16690), KIMC2_17840, KIMC2_18350.
6. Shikimate 3-phosphate <=> 5-O-(1-Carboxyvinyl)-3-phosphoshikimate. Phosphoenolpyruvate + Shikimate 3-phosphate <=> Orthophosphate + 5-O-(1-Carboxyvinyl)-3-phosphoshikimate (R03460, EC 2.5.1.19). Catalysed by 3-phosphoshikimate 1-carboxyvinyltransferase: aroA_1 (KIMC2_16670).
7. 5-O-(1-Carboxyvinyl)-3-phosphoshikimate => Chorismate. 5-O-(1-Carboxyvinyl)-3-phosphoshikimate <=> Chorismate + Orthophosphate (R01714, EC 4.2.3.5). Catalysed by chorismate synthase: aroC (KIMC2_16650).

## Tyrosine biosynthesis, chorismate => HPP => tyrosine (module M00025, partly present)
1. Chorismate <=> Prephenate (R01715, EC 5.4.99.5). Catalysed by chorismate mutase: KIMC2_18480.
2. Prephenate <=> 3-(4-Hydroxyphenyl)pyruvate. Prephenate + NAD+ <=> 3-(4-Hydroxyphenyl)pyruvate + CO2 + NADH + H+ (R01728, EC 1.3.1.12). Catalysed by prephenate dehydrogenase: tyrA (KIMC2_16680).
3. 3-(4-Hydroxyphenyl)pyruvate <=> L-Tyrosine. Reaction R00734. No gene is listed for this step.
